A KEGG organism pathway
Organism: Brassica napus (rape) (Eukaryotes > Plants > Eudicots > Mustard family) (part 2 of 3)
Projected from a reference pathway through KEGG orthologs, so not all of it need apply to this organism.

## Genes
- 125599671: large subunit 28S/25S ribosomal RNA [K01982]
- 125599676: large subunit 28S/25S ribosomal RNA [K01982]
- 125599681: large subunit 28S/25S ribosomal RNA [K01982]
- 125599686: large subunit 28S/25S ribosomal RNA [K01982]
- 125599687: large subunit 28S/25S ribosomal RNA [K01982]
- 125599688: large subunit 28S/25S ribosomal RNA [K01982]
- 125599701: large subunit 28S/25S ribosomal RNA [K01982]
- 125599708: large subunit 28S/25S ribosomal RNA [K01982]
- 125599733: large subunit 28S/25S ribosomal RNA [K01982]
- 125599734: large subunit 28S/25S ribosomal RNA [K01982]
- 125599735: large subunit 28S/25S ribosomal RNA [K01982]
- 125599736: large subunit 28S/25S ribosomal RNA [K01982]
- 125599737: large subunit 28S/25S ribosomal RNA [K01982]
- 125599739: large subunit 28S/25S ribosomal RNA [K01982]
- 125599740: large subunit 28S/25S ribosomal RNA [K01982]
- 125599741: large subunit 28S/25S ribosomal RNA [K01982]
- 125599790: large subunit 28S/25S ribosomal RNA [K01982]
- 125599791: large subunit 28S/25S ribosomal RNA [K01982]
- 125599792: large subunit 28S/25S ribosomal RNA [K01982]
- 125599793: large subunit 28S/25S ribosomal RNA [K01982]
- 125599794: large subunit 28S/25S ribosomal RNA [K01982]
- 125599795: large subunit 28S/25S ribosomal RNA [K01982]
- 125599796: large subunit 28S/25S ribosomal RNA [K01982]
- 125599797: large subunit 28S/25S ribosomal RNA [K01982]
- 125599835: large subunit 28S/25S ribosomal RNA [K01982]
- 125599837: large subunit 28S/25S ribosomal RNA [K01982]
- 125599838: large subunit 28S/25S ribosomal RNA [K01982]
- 125599839: large subunit 28S/25S ribosomal RNA [K01982]
- 125599840: large subunit 28S/25S ribosomal RNA [K01982]
- 125599841: large subunit 28S/25S ribosomal RNA [K01982]
- 125599842: large subunit 28S/25S ribosomal RNA [K01982]
- 125599850: large subunit 28S/25S ribosomal RNA [K01982]
- 125599851: large subunit 28S/25S ribosomal RNA [K01982]
- 125599870: large subunit 28S/25S ribosomal RNA [K01982]
- 125599883: large subunit 28S/25S ribosomal RNA [K01982]
- 125599887: large subunit 28S/25S ribosomal RNA [K01982]
- 125599889: large subunit 28S/25S ribosomal RNA [K01982]
- 125599890: large subunit 28S/25S ribosomal RNA [K01982]
- 125599933: large subunit 28S/25S ribosomal RNA [K01982]
- 125599945: large subunit 28S/25S ribosomal RNA [K01982]
- 125599948: large subunit 28S/25S ribosomal RNA [K01982]
- 125599950: large subunit 28S/25S ribosomal RNA [K01982]
- 125599951: large subunit 28S/25S ribosomal RNA [K01982]
- 125600005: large subunit 28S/25S ribosomal RNA [K01982]
- 125600006: large subunit 28S/25S ribosomal RNA [K01982]
- 125600007: large subunit 28S/25S ribosomal RNA [K01982]
- 125600009: large subunit 28S/25S ribosomal RNA [K01982]
- 125600020: large subunit 28S/25S ribosomal RNA [K01982]
- 125600030: large subunit 28S/25S ribosomal RNA [K01982]
- 125600031: large subunit 28S/25S ribosomal RNA [K01982]
- 125600032: large subunit 28S/25S ribosomal RNA [K01982]
- 125600033: large subunit 28S/25S ribosomal RNA [K01982]
- 125600044: large subunit 28S/25S ribosomal RNA [K01982]
- 125600047: large subunit 28S/25S ribosomal RNA [K01982]
- 125600051: large subunit 28S/25S ribosomal RNA [K01982]
- 125600052: large subunit 28S/25S ribosomal RNA [K01982]
- 125600080: large subunit 28S/25S ribosomal RNA [K01982]
- 125600084: large subunit 28S/25S ribosomal RNA [K01982]
- 125600087: large subunit 28S/25S ribosomal RNA [K01982]
- 125600088: large subunit 28S/25S ribosomal RNA [K01982]
- 125600089: large subunit 28S/25S ribosomal RNA [K01982]
- 125600100: large subunit 28S/25S ribosomal RNA [K01982]
- 125600101: large subunit 28S/25S ribosomal RNA [K01982]
- 125600103: large subunit 28S/25S ribosomal RNA [K01982]
- 125600104: large subunit 28S/25S ribosomal RNA [K01982]
- 125600105: large subunit 28S/25S ribosomal RNA [K01982]
- 125600124: large subunit 28S/25S ribosomal RNA [K01982]
- 125600126: large subunit 28S/25S ribosomal RNA [K01982]
- 125600127: large subunit 28S/25S ribosomal RNA [K01982]
- 125600133: large subunit 28S/25S ribosomal RNA [K01982]
- 125600134: large subunit 28S/25S ribosomal RNA [K01982]
- 125600198: large subunit 28S/25S ribosomal RNA [K01982]
- 125600199: large subunit 28S/25S ribosomal RNA [K01982]
- 125600200: large subunit 28S/25S ribosomal RNA [K01982]
- 125600238: large subunit 28S/25S ribosomal RNA [K01982]
- 125600239: large subunit 28S/25S ribosomal RNA [K01982]
- 125600272: large subunit 28S/25S ribosomal RNA [K01982]
- 125600300: large subunit 28S/25S ribosomal RNA [K01982]
- 125600302: large subunit 28S/25S ribosomal RNA [K01982]
- 125600303: large subunit 28S/25S ribosomal RNA [K01982]
- 125600304: large subunit 28S/25S ribosomal RNA [K01982]
- 125600318: large subunit 28S/25S ribosomal RNA [K01982]
- 125600319: large subunit 28S/25S ribosomal RNA [K01982]
- 125600321: large subunit 28S/25S ribosomal RNA [K01982]
- 125600322: large subunit 28S/25S ribosomal RNA [K01982]
- 125600323: large subunit 28S/25S ribosomal RNA [K01982]
- 125600324: large subunit 28S/25S ribosomal RNA [K01982]
- 125600340: large subunit 28S/25S ribosomal RNA [K01982]
- 125600341: large subunit 28S/25S ribosomal RNA [K01982]
- 125600374: large subunit 28S/25S ribosomal RNA [K01982]
- 125600375: large subunit 28S/25S ribosomal RNA [K01982]
- 125600376: large subunit 28S/25S ribosomal RNA [K01982]
- 125600377: large subunit 28S/25S ribosomal RNA [K01982]
- 125600378: large subunit 28S/25S ribosomal RNA [K01982]
- 125600379: large subunit 28S/25S ribosomal RNA [K01982]
- 125600380: large subunit 28S/25S ribosomal RNA [K01982]
- 125600382: large subunit 28S/25S ribosomal RNA [K01982]
- 125600386: large subunit 28S/25S ribosomal RNA [K01982]
- 125600397: large subunit 28S/25S ribosomal RNA [K01982]
- 125600401: large subunit 28S/25S ribosomal RNA [K01982]
- 125600408: large subunit 28S/25S ribosomal RNA [K01982]
- 125600423: large subunit 28S/25S ribosomal RNA [K01982]
- 125600424: large subunit 28S/25S ribosomal RNA [K01982]
- 125600425: large subunit 28S/25S ribosomal RNA [K01982]
- 125600426: large subunit 28S/25S ribosomal RNA [K01982]
- 125600485: large subunit 28S/25S ribosomal RNA [K01982]
- 125600486: large subunit 28S/25S ribosomal RNA [K01982]
- 125600487: large subunit 28S/25S ribosomal RNA [K01982]
- 125600489: large subunit 28S/25S ribosomal RNA [K01982]
- 125600490: large subunit 28S/25S ribosomal RNA [K01982]
- 125600569: large subunit 28S/25S ribosomal RNA [K01982]
- 125600570: large subunit 28S/25S ribosomal RNA [K01982]
- 125600572: large subunit 28S/25S ribosomal RNA [K01982]
- 125600573: large subunit 28S/25S ribosomal RNA [K01982]
- 125600574: large subunit 28S/25S ribosomal RNA [K01982]
- 125600575: large subunit 28S/25S ribosomal RNA [K01982]
- 125600576: large subunit 28S/25S ribosomal RNA [K01982]
- 125600577: large subunit 28S/25S ribosomal RNA [K01982]
- 125600578: large subunit 28S/25S ribosomal RNA [K01982]
- 125600579: large subunit 28S/25S ribosomal RNA [K01982]
- 125600585: large subunit 28S/25S ribosomal RNA [K01982]
- 125600599: large subunit 28S/25S ribosomal RNA [K01982]
- 125600600: large subunit 28S/25S ribosomal RNA [K01982]
- 125601023: large subunit 28S/25S ribosomal RNA [K01982]
- 125601024: large subunit 28S/25S ribosomal RNA [K01982]
- 125601025: large subunit 28S/25S ribosomal RNA [K01982]
- 125601026: large subunit 28S/25S ribosomal RNA [K01982]
- 125601027: large subunit 28S/25S ribosomal RNA [K01982]
- 125601028: large subunit 28S/25S ribosomal RNA [K01982]
- 125601030: large subunit 28S/25S ribosomal RNA [K01982]
- 125601031: large subunit 28S/25S ribosomal RNA [K01982]
- 125601032: large subunit 28S/25S ribosomal RNA [K01982]
- 125601033: large subunit 28S/25S ribosomal RNA [K01982]
- 125601034: large subunit 28S/25S ribosomal RNA [K01982]
- 125601035: large subunit 28S/25S ribosomal RNA [K01982]
- 125601038: large subunit 28S/25S ribosomal RNA [K01982]
- 125601039: large subunit 28S/25S ribosomal RNA [K01982]
- 125601096: large subunit 28S/25S ribosomal RNA [K01982]
- 125601097: large subunit 28S/25S ribosomal RNA [K01982]
- 125601098: large subunit 28S/25S ribosomal RNA [K01982]
- 125601161: large subunit 28S/25S ribosomal RNA [K01982]
- 125601162: large subunit 28S/25S ribosomal RNA [K01982]
- 125601179: large subunit 28S/25S ribosomal RNA [K01982]
- 125601180: large subunit 28S/25S ribosomal RNA [K01982]
- 125601181: large subunit 28S/25S ribosomal RNA [K01982]
- 125601182: large subunit 28S/25S ribosomal RNA [K01982]
- 125601189: large subunit 28S/25S ribosomal RNA [K01982]
- 125601203: large subunit 28S/25S ribosomal RNA [K01982]
- 125601205: large subunit 28S/25S ribosomal RNA [K01982]
- 125601206: large subunit 28S/25S ribosomal RNA [K01982]
- 125601207: large subunit 28S/25S ribosomal RNA [K01982]
- 125601208: large subunit 28S/25S ribosomal RNA [K01982]
- 125601209: large subunit 28S/25S ribosomal RNA [K01982]
- 125601215: large subunit 28S/25S ribosomal RNA [K01982]
- 125601221: large subunit 28S/25S ribosomal RNA [K01982]
- 125601222: large subunit 28S/25S ribosomal RNA [K01982]
- 125601227: large subunit 28S/25S ribosomal RNA [K01982]
- 125601228: large subunit 28S/25S ribosomal RNA [K01982]
- 125601229: large subunit 28S/25S ribosomal RNA [K01982]
- 125601320: large subunit 28S/25S ribosomal RNA [K01982]
- 125601321: large subunit 28S/25S ribosomal RNA [K01982]
- 125601322: large subunit 28S/25S ribosomal RNA [K01982]
- 125601323: large subunit 28S/25S ribosomal RNA [K01982]
- 125601324: large subunit 28S/25S ribosomal RNA [K01982]
- 125601325: large subunit 28S/25S ribosomal RNA [K01982]
- 125601326: large subunit 28S/25S ribosomal RNA [K01982]
- 125601328: large subunit 28S/25S ribosomal RNA [K01982]
- 125601329: large subunit 28S/25S ribosomal RNA [K01982]
- 125601338: large subunit 28S/25S ribosomal RNA [K01982]
- 125601339: large subunit 28S/25S ribosomal RNA [K01982]
- 125601346: large subunit 28S/25S ribosomal RNA [K01982]
- 125601378: large subunit 28S/25S ribosomal RNA [K01982]
- 125601379: large subunit 28S/25S ribosomal RNA [K01982]
- 125601388: large subunit 28S/25S ribosomal RNA [K01982]
- 125601430: large subunit 28S/25S ribosomal RNA [K01982]
- 125601431: large subunit 28S/25S ribosomal RNA [K01982]
- 125601480: large subunit 28S/25S ribosomal RNA [K01982]
- 125601481: large subunit 28S/25S ribosomal RNA [K01982]
- 125601482: large subunit 28S/25S ribosomal RNA [K01982]
- 125601507: large subunit 28S/25S ribosomal RNA [K01982]
- 125601508: large subunit 28S/25S ribosomal RNA [K01982]
- 125601509: large subunit 28S/25S ribosomal RNA [K01982]
- 125601510: large subunit 28S/25S ribosomal RNA [K01982]
- 125601511: large subunit 28S/25S ribosomal RNA [K01982]
- 125601513: large subunit 28S/25S ribosomal RNA [K01982]
- 125601514: large subunit 28S/25S ribosomal RNA [K01982]
- 125601515: large subunit 28S/25S ribosomal RNA [K01982]
- 125601518: large subunit 28S/25S ribosomal RNA [K01982]
- 125601519: large subunit 28S/25S ribosomal RNA [K01982]
- 125601551: large subunit 28S/25S ribosomal RNA [K01982]
- 125601552: large subunit 28S/25S ribosomal RNA [K01982]
- 125601556: large subunit 28S/25S ribosomal RNA [K01982]
- 125601557: large subunit 28S/25S ribosomal RNA [K01982]
- 125601632: large subunit 28S/25S ribosomal RNA [K01982]
- 125601633: large subunit 28S/25S ribosomal RNA [K01982]
- 125601635: large subunit 28S/25S ribosomal RNA [K01982]
- 125601636: large subunit 28S/25S ribosomal RNA [K01982]
- 125601637: large subunit 28S/25S ribosomal RNA [K01982]
- 125601638: large subunit 28S/25S ribosomal RNA [K01982]
- 125601639: large subunit 28S/25S ribosomal RNA [K01982]
- 125601640: large subunit 28S/25S ribosomal RNA [K01982]
- 125601641: large subunit 28S/25S ribosomal RNA [K01982]
- 125601642: large subunit 28S/25S ribosomal RNA [K01982]
- 125601643: large subunit 28S/25S ribosomal RNA [K01982]
- 125601644: large subunit 28S/25S ribosomal RNA [K01982]
- 125601732: large subunit 28S/25S ribosomal RNA [K01982]
- 125601754: large subunit 28S/25S ribosomal RNA [K01982]
- 125601755: large subunit 28S/25S ribosomal RNA [K01982]
- 125601756: large subunit 28S/25S ribosomal RNA [K01982]
- 125601757: large subunit 28S/25S ribosomal RNA [K01982]
- 125601758: large subunit 28S/25S ribosomal RNA [K01982]
- 125601759: large subunit 28S/25S ribosomal RNA [K01982]
- 125601760: large subunit 28S/25S ribosomal RNA [K01982]
- 125601761: large subunit 28S/25S ribosomal RNA [K01982]
- 125601762: large subunit 28S/25S ribosomal RNA [K01982]
- 125601763: large subunit 28S/25S ribosomal RNA [K01982]
- 125601765: large subunit 28S/25S ribosomal RNA [K01982]
- 125601766: large subunit 28S/25S ribosomal RNA [K01982]
- 125601767: large subunit 28S/25S ribosomal RNA [K01982]
- 125601768: large subunit 28S/25S ribosomal RNA [K01982]
- 125601769: large subunit 28S/25S ribosomal RNA [K01982]
- 125601770: large subunit 28S/25S ribosomal RNA [K01982]
- 125601771: large subunit 28S/25S ribosomal RNA [K01982]
- 125601772: large subunit 28S/25S ribosomal RNA [K01982]
- 125601774: large subunit 28S/25S ribosomal RNA [K01982]
- 125601776: large subunit 28S/25S ribosomal RNA [K01982]
- 125601852: large subunit 28S/25S ribosomal RNA [K01982]
- 125601914: large subunit 28S/25S ribosomal RNA [K01982]
- 125601915: large subunit 28S/25S ribosomal RNA [K01982]
- 125601916: large subunit 28S/25S ribosomal RNA [K01982]
- 125601917: large subunit 28S/25S ribosomal RNA [K01982]
- 125601918: large subunit 28S/25S ribosomal RNA [K01982]
- 125601919: large subunit 28S/25S ribosomal RNA [K01982]
- 125601920: large subunit 28S/25S ribosomal RNA [K01982]
- 125601921: large subunit 28S/25S ribosomal RNA [K01982]
- 125601937: large subunit 28S/25S ribosomal RNA [K01982]
- 125601938: large subunit 28S/25S ribosomal RNA [K01982]
- 125601939: large subunit 28S/25S ribosomal RNA [K01982]
- 125601941: large subunit 28S/25S ribosomal RNA [K01982]
- 125601998: large subunit 28S/25S ribosomal RNA [K01982]
- 125601999: large subunit 28S/25S ribosomal RNA [K01982]
- 125602000: large subunit 28S/25S ribosomal RNA [K01982]
- 125602008: large subunit 28S/25S ribosomal RNA [K01982]
- 125602036: large subunit 28S/25S ribosomal RNA [K01982]
- 125602039: large subunit 28S/25S ribosomal RNA [K01982]
- 125602042: large subunit 28S/25S ribosomal RNA [K01982]
- 125602043: large subunit 28S/25S ribosomal RNA [K01982]
- 125602072: large subunit 28S/25S ribosomal RNA [K01982]
- 125602074: large subunit 28S/25S ribosomal RNA [K01982]
- 125602075: large subunit 28S/25S ribosomal RNA [K01982]
- 125602086: large subunit 28S/25S ribosomal RNA [K01982]
- 125602087: large subunit 28S/25S ribosomal RNA [K01982]
- 125602088: large subunit 28S/25S ribosomal RNA [K01982]
- 125602097: large subunit 28S/25S ribosomal RNA [K01982]
- 125602102: large subunit 28S/25S ribosomal RNA [K01982]
- 125602103: large subunit 28S/25S ribosomal RNA [K01982]
- 125602104: large subunit 28S/25S ribosomal RNA [K01982]
- 125602106: large subunit 28S/25S ribosomal RNA [K01982]
- 125602154: large subunit 28S/25S ribosomal RNA [K01982]
- 125602155: large subunit 28S/25S ribosomal RNA [K01982]
- 125602157: large subunit 28S/25S ribosomal RNA [K01982]
- 125602158: large subunit 28S/25S ribosomal RNA [K01982]
- 125602159: large subunit 28S/25S ribosomal RNA [K01982]
- 125602160: large subunit 28S/25S ribosomal RNA [K01982]
- 125602161: large subunit 28S/25S ribosomal RNA [K01982]
- 125602169: large subunit 28S/25S ribosomal RNA [K01982]
- 125602170: large subunit 28S/25S ribosomal RNA [K01982]
- 125602182: large subunit 28S/25S ribosomal RNA [K01982]
- 125602183: large subunit 28S/25S ribosomal RNA [K01982]
- 125602184: large subunit 28S/25S ribosomal RNA [K01982]
- 125602186: large subunit 28S/25S ribosomal RNA [K01982]
- 125602187: large subunit 28S/25S ribosomal RNA [K01982]
- 125602196: large subunit 28S/25S ribosomal RNA [K01982]
- 125602197: large subunit 28S/25S ribosomal RNA [K01982]
- 125602216: large subunit 28S/25S ribosomal RNA [K01982]
- 125602217: large subunit 28S/25S ribosomal RNA [K01982]
- 125602218: large subunit 28S/25S ribosomal RNA [K01982]
- 125602219: large subunit 28S/25S ribosomal RNA [K01982]
- 125602220: large subunit 28S/25S ribosomal RNA [K01982]
- 125602221: large subunit 28S/25S ribosomal RNA [K01982]
- 125602228: large subunit 28S/25S ribosomal RNA [K01982]
- 125602239: large subunit 28S/25S ribosomal RNA [K01982]
- 125602240: large subunit 28S/25S ribosomal RNA [K01982]
- 125602250: large subunit 28S/25S ribosomal RNA [K01982]
- 125602251: large subunit 28S/25S ribosomal RNA [K01982]
- 125602252: large subunit 28S/25S ribosomal RNA [K01982]
- 125602273: large subunit 28S/25S ribosomal RNA [K01982]
- 125602274: large subunit 28S/25S ribosomal RNA [K01982]
- 125602275: large subunit 28S/25S ribosomal RNA [K01982]
- 125602277: large subunit 28S/25S ribosomal RNA [K01982]
- 125602278: large subunit 28S/25S ribosomal RNA [K01982]
- 125602279: large subunit 28S/25S ribosomal RNA [K01982]
- 125602280: large subunit 28S/25S ribosomal RNA [K01982]
- 125602281: large subunit 28S/25S ribosomal RNA [K01982]
- 125602282: large subunit 28S/25S ribosomal RNA [K01982]
- 125602289: large subunit 28S/25S ribosomal RNA [K01982]
- 125602290: large subunit 28S/25S ribosomal RNA [K01982]
- 125602298: large subunit 28S/25S ribosomal RNA [K01982]
- 125602306: large subunit 28S/25S ribosomal RNA [K01982]
- 125602307: large subunit 28S/25S ribosomal RNA [K01982]
- 125602308: large subunit 28S/25S ribosomal RNA [K01982]
- 125602310: large subunit 28S/25S ribosomal RNA [K01982]
- 125602311: large subunit 28S/25S ribosomal RNA [K01982]
- 125602312: large subunit 28S/25S ribosomal RNA [K01982]
- 125602333: large subunit 28S/25S ribosomal RNA [K01982]
- 125602334: large subunit 28S/25S ribosomal RNA [K01982]
- 125602335: large subunit 28S/25S ribosomal RNA [K01982]
- 125602362: large subunit 28S/25S ribosomal RNA [K01982]
- 125602363: large subunit 28S/25S ribosomal RNA [K01982]
- 125602377: large subunit 28S/25S ribosomal RNA [K01982]
- 125602378: large subunit 28S/25S ribosomal RNA [K01982]
- 125602379: large subunit 28S/25S ribosomal RNA [K01982]
- 125602380: large subunit 28S/25S ribosomal RNA [K01982]
- 125602418: large subunit 28S/25S ribosomal RNA [K01982]
- 125602419: large subunit 28S/25S ribosomal RNA [K01982]
- 125602420: large subunit 28S/25S ribosomal RNA [K01982]
- 125602425: large subunit 28S/25S ribosomal RNA [K01982]
- 125602427: large subunit 28S/25S ribosomal RNA [K01982]
- 125602431: large subunit 28S/25S ribosomal RNA [K01982]
- 125602434: large subunit 28S/25S ribosomal RNA [K01982]
- 125602435: large subunit 28S/25S ribosomal RNA [K01982]
- 125602458: large subunit 28S/25S ribosomal RNA [K01982]
- 125602459: large subunit 28S/25S ribosomal RNA [K01982]
- 125602460: large subunit 28S/25S ribosomal RNA [K01982]
- 125602461: large subunit 28S/25S ribosomal RNA [K01982]
- 125602462: large subunit 28S/25S ribosomal RNA [K01982]
- 125602463: large subunit 28S/25S ribosomal RNA [K01982]
- 125602464: large subunit 28S/25S ribosomal RNA [K01982]
- 125602482: large subunit 28S/25S ribosomal RNA [K01982]
- 125602483: large subunit 28S/25S ribosomal RNA [K01982]
- 125602484: large subunit 28S/25S ribosomal RNA [K01982]
- 125602509: large subunit 28S/25S ribosomal RNA [K01982]
- 125602510: large subunit 28S/25S ribosomal RNA [K01982]
- 125602511: large subunit 28S/25S ribosomal RNA [K01982]
- 125602513: large subunit 28S/25S ribosomal RNA [K01982]
- 125602514: large subunit 28S/25S ribosomal RNA [K01982]
- 125602533: large subunit 28S/25S ribosomal RNA [K01982]
- 125602534: large subunit 28S/25S ribosomal RNA [K01982]
- 125602535: large subunit 28S/25S ribosomal RNA [K01982]
- 125602563: large subunit 28S/25S ribosomal RNA [K01982]
- 125602564: large subunit 28S/25S ribosomal RNA [K01982]
- 125602587: large subunit 28S/25S ribosomal RNA [K01982]
- 125602588: large subunit 28S/25S ribosomal RNA [K01982]
- 125602589: large subunit 28S/25S ribosomal RNA [K01982]
- 125602591: large subunit 28S/25S ribosomal RNA [K01982]
- 125602592: large subunit 28S/25S ribosomal RNA [K01982]
- 125602593: large subunit 28S/25S ribosomal RNA [K01982]
- 125602618: large subunit 28S/25S ribosomal RNA [K01982]
- 125602626: large subunit 28S/25S ribosomal RNA [K01982]
- 125602637: large subunit 28S/25S ribosomal RNA [K01982]
- 125602638: large subunit 28S/25S ribosomal RNA [K01982]
- 125602639: large subunit 28S/25S ribosomal RNA [K01982]
- 125602641: large subunit 28S/25S ribosomal RNA [K01982]
- 125602642: large subunit 28S/25S ribosomal RNA [K01982]
- 125602678: large subunit 28S/25S ribosomal RNA [K01982]
- 125602680: large subunit 28S/25S ribosomal RNA [K01982]
- 125602681: large subunit 28S/25S ribosomal RNA [K01982]
- 125602682: large subunit 28S/25S ribosomal RNA [K01982]
- 125602683: large subunit 28S/25S ribosomal RNA [K01982]
- 125602684: large subunit 28S/25S ribosomal RNA [K01982]
- 125602685: large subunit 28S/25S ribosomal RNA [K01982]
- 125602707: large subunit 28S/25S ribosomal RNA [K01982]
- 125602708: large subunit 28S/25S ribosomal RNA [K01982]
- 125602714: large subunit 28S/25S ribosomal RNA [K01982]
- 125602715: large subunit 28S/25S ribosomal RNA [K01982]
- 125602724: large subunit 28S/25S ribosomal RNA [K01982]
- 125602725: large subunit 28S/25S ribosomal RNA [K01982]
- 125602726: large subunit 28S/25S ribosomal RNA [K01982]
- 125602769: large subunit 28S/25S ribosomal RNA [K01982]
- 125602770: large subunit 28S/25S ribosomal RNA [K01982]
- 125602780: large subunit 28S/25S ribosomal RNA [K01982]
- 125602781: large subunit 28S/25S ribosomal RNA [K01982]
- 125602782: large subunit 28S/25S ribosomal RNA [K01982]
- 125602787: large subunit 28S/25S ribosomal RNA [K01982]
- 125602789: large subunit 28S/25S ribosomal RNA [K01982]
- 125602790: large subunit 28S/25S ribosomal RNA [K01982]
- 125602797: large subunit 28S/25S ribosomal RNA [K01982]
- 125602843: large subunit 28S/25S ribosomal RNA [K01982]
- 125602844: large subunit 28S/25S ribosomal RNA [K01982]
- 125602850: large subunit 28S/25S ribosomal RNA [K01982]
- 125602880: large subunit 28S/25S ribosomal RNA [K01982]
- 125602881: large subunit 28S/25S ribosomal RNA [K01982]
- 125602882: large subunit 28S/25S ribosomal RNA [K01982]
- 125602896: large subunit 28S/25S ribosomal RNA [K01982]
- 125602897: large subunit 28S/25S ribosomal RNA [K01982]
- 125602898: large subunit 28S/25S ribosomal RNA [K01982]
- 125602904: large subunit 28S/25S ribosomal RNA [K01982]
- 125602948: large subunit 28S/25S ribosomal RNA [K01982]
- 125602949: large subunit 28S/25S ribosomal RNA [K01982]
- 125602950: large subunit 28S/25S ribosomal RNA [K01982]
- 125602964: large subunit 28S/25S ribosomal RNA [K01982]
- 125602965: large subunit 28S/25S ribosomal RNA [K01982]
- 125602966: large subunit 28S/25S ribosomal RNA [K01982]
- 125602967: large subunit 28S/25S ribosomal RNA [K01982]
- 125602968: large subunit 28S/25S ribosomal RNA [K01982]
- 125602970: large subunit 28S/25S ribosomal RNA [K01982]
- 125602971: large subunit 28S/25S ribosomal RNA [K01982]
- 125602991: large subunit 28S/25S ribosomal RNA [K01982]
- 125602999: large subunit 28S/25S ribosomal RNA [K01982]
- 125603001: large subunit 28S/25S ribosomal RNA [K01982]
- 125603002: large subunit 28S/25S ribosomal RNA [K01982]
- 125603003: large subunit 28S/25S ribosomal RNA [K01982]
- 125603004: large subunit 28S/25S ribosomal RNA [K01982]
- 125603005: large subunit 28S/25S ribosomal RNA [K01982]
- 125603011: large subunit 28S/25S ribosomal RNA [K01982]
- 125603015: large subunit 28S/25S ribosomal RNA [K01982]
- 125603018: large subunit 28S/25S ribosomal RNA [K01982]
- 125603050: large subunit 28S/25S ribosomal RNA [K01982]
- 125603052: large subunit 28S/25S ribosomal RNA [K01982]
- 125603057: large subunit 28S/25S ribosomal RNA [K01982]
- 125603058: large subunit 28S/25S ribosomal RNA [K01982]
- 125603065: large subunit 28S/25S ribosomal RNA [K01982]
- 125603214: large subunit 28S/25S ribosomal RNA [K01982]
- 125603215: large subunit 28S/25S ribosomal RNA [K01982]
- 125603219: large subunit 28S/25S ribosomal RNA [K01982]
- 125603220: large subunit 28S/25S ribosomal RNA [K01982]
- 125603221: large subunit 28S/25S ribosomal RNA [K01982]
- 125603243: large subunit 28S/25S ribosomal RNA [K01982]
- 125603244: large subunit 28S/25S ribosomal RNA [K01982]
- 125603245: large subunit 28S/25S ribosomal RNA [K01982]
- 125603246: large subunit 28S/25S ribosomal RNA [K01982]
- 125603247: large subunit 28S/25S ribosomal RNA [K01982]
- 125603248: large subunit 28S/25S ribosomal RNA [K01982]
- 125603255: large subunit 28S/25S ribosomal RNA [K01982]
- 125603256: large subunit 28S/25S ribosomal RNA [K01982]
- 125603268: large subunit 28S/25S ribosomal RNA [K01982]
- 125603269: large subunit 28S/25S ribosomal RNA [K01982]
- 125603341: large subunit 28S/25S ribosomal RNA [K01982]
- 125603347: large subunit 28S/25S ribosomal RNA [K01982]
- 125603375: large subunit 28S/25S ribosomal RNA [K01982]
- 125603376: large subunit 28S/25S ribosomal RNA [K01982]
- 125603377: large subunit 28S/25S ribosomal RNA [K01982]
- 125603379: large subunit 28S/25S ribosomal RNA [K01982]
- 125603380: large subunit 28S/25S ribosomal RNA [K01982]
- 125603381: large subunit 28S/25S ribosomal RNA [K01982]
- 125603382: large subunit 28S/25S ribosomal RNA [K01982]
- 125603383: large subunit 28S/25S ribosomal RNA [K01982]
- 125603384: large subunit 28S/25S ribosomal RNA [K01982]
- 125603385: large subunit 28S/25S ribosomal RNA [K01982]
- 125603396: large subunit 28S/25S ribosomal RNA [K01982]
- 125603397: large subunit 28S/25S ribosomal RNA [K01982]
- 125603398: large subunit 28S/25S ribosomal RNA [K01982]
- 125603406: large subunit 28S/25S ribosomal RNA [K01982]
- 125603424: large subunit 28S/25S ribosomal RNA [K01982]
- 125603425: large subunit 28S/25S ribosomal RNA [K01982]
- 125603426: large subunit 28S/25S ribosomal RNA [K01982]
- 125603428: large subunit 28S/25S ribosomal RNA [K01982]
- 125603429: large subunit 28S/25S ribosomal RNA [K01982]
- 125603437: large subunit 28S/25S ribosomal RNA [K01982]
- 125603438: large subunit 28S/25S ribosomal RNA [K01982]
- 125603439: large subunit 28S/25S ribosomal RNA [K01982]
- 125603450: large subunit 28S/25S ribosomal RNA [K01982]
- 125603451: large subunit 28S/25S ribosomal RNA [K01982]
- 125603453: large subunit 28S/25S ribosomal RNA [K01982]
- 125603454: large subunit 28S/25S ribosomal RNA [K01982]
- 125603455: large subunit 28S/25S ribosomal RNA [K01982]
- 125603477: large subunit 28S/25S ribosomal RNA [K01982]
- 125603478: large subunit 28S/25S ribosomal RNA [K01982]
- 125603479: large subunit 28S/25S ribosomal RNA [K01982]
- 125603497: large subunit 28S/25S ribosomal RNA [K01982]
- 125603498: large subunit 28S/25S ribosomal RNA [K01982]
- 125603499: large subunit 28S/25S ribosomal RNA [K01982]
- 125603500: large subunit 28S/25S ribosomal RNA [K01982]
- 125603510: large subunit 28S/25S ribosomal RNA [K01982]
- 125603511: large subunit 28S/25S ribosomal RNA [K01982]
- 125603513: large subunit 28S/25S ribosomal RNA [K01982]
- 125603514: large subunit 28S/25S ribosomal RNA [K01982]
- 125603526: large subunit 28S/25S ribosomal RNA [K01982]
- 125603527: large subunit 28S/25S ribosomal RNA [K01982]
- 125603528: large subunit 28S/25S ribosomal RNA [K01982]
- 125603537: large subunit 28S/25S ribosomal RNA [K01982]
- 125603565: large subunit 28S/25S ribosomal RNA [K01982]
- 125603566: large subunit 28S/25S ribosomal RNA [K01982]
- 125603567: large subunit 28S/25S ribosomal RNA [K01982]
- 125603576: large subunit 28S/25S ribosomal RNA [K01982]
- 125603577: large subunit 28S/25S ribosomal RNA [K01982]
- 125603584: large subunit 28S/25S ribosomal RNA [K01982]
- 125603585: large subunit 28S/25S ribosomal RNA [K01982]
- 125603588: large subunit 28S/25S ribosomal RNA [K01982]
- 125603640: large subunit 28S/25S ribosomal RNA [K01982]
- 125603641: large subunit 28S/25S ribosomal RNA [K01982]
- 125603642: large subunit 28S/25S ribosomal RNA [K01982]
- 125603643: large subunit 28S/25S ribosomal RNA [K01982]
- 125603657: large subunit 28S/25S ribosomal RNA [K01982]
- 125603658: large subunit 28S/25S ribosomal RNA [K01982]
- 125603659: large subunit 28S/25S ribosomal RNA [K01982]
- 125603660: large subunit 28S/25S ribosomal RNA [K01982]
- 125603661: large subunit 28S/25S ribosomal RNA [K01982]
- 125603662: large subunit 28S/25S ribosomal RNA [K01982]
- 125603687: large subunit 28S/25S ribosomal RNA [K01982]
- 125603690: large subunit 28S/25S ribosomal RNA [K01982]
- 125603696: large subunit 28S/25S ribosomal RNA [K01982]
- 125603697: large subunit 28S/25S ribosomal RNA [K01982]
- 125603711: large subunit 28S/25S ribosomal RNA [K01982]
- 125603712: large subunit 28S/25S ribosomal RNA [K01982]
- 125603741: large subunit 28S/25S ribosomal RNA [K01982]
- 125603742: large subunit 28S/25S ribosomal RNA [K01982]
- 125603743: large subunit 28S/25S ribosomal RNA [K01982]
- 125603744: large subunit 28S/25S ribosomal RNA [K01982]
- 125603745: large subunit 28S/25S ribosomal RNA [K01982]
- 125603747: large subunit 28S/25S ribosomal RNA [K01982]
- 125603748: large subunit 28S/25S ribosomal RNA [K01982]
- 125603752: large subunit 28S/25S ribosomal RNA [K01982]
- 125603756: large subunit 28S/25S ribosomal RNA [K01982]
- 125603771: large subunit 28S/25S ribosomal RNA [K01982]
- 125603772: large subunit 28S/25S ribosomal RNA [K01982]
- 125603773: large subunit 28S/25S ribosomal RNA [K01982]
- 125603774: large subunit 28S/25S ribosomal RNA [K01982]
- 125603775: large subunit 28S/25S ribosomal RNA [K01982]
- 125603776: large subunit 28S/25S ribosomal RNA [K01982]
- 125603788: large subunit 28S/25S ribosomal RNA [K01982]
- 125603789: large subunit 28S/25S ribosomal RNA [K01982]
- 125603790: large subunit 28S/25S ribosomal RNA [K01982]
- 125603798: large subunit 28S/25S ribosomal RNA [K01982]
- 125603799: large subunit 28S/25S ribosomal RNA [K01982]
- 125603800: large subunit 28S/25S ribosomal RNA [K01982]
- 125603806: large subunit 28S/25S ribosomal RNA [K01982]
- 125603824: large subunit 28S/25S ribosomal RNA [K01982]
- 125603825: large subunit 28S/25S ribosomal RNA [K01982]
- 125603826: large subunit 28S/25S ribosomal RNA [K01982]
- 125603828: large subunit 28S/25S ribosomal RNA [K01982]
- 125603829: large subunit 28S/25S ribosomal RNA [K01982]
- 125603830: large subunit 28S/25S ribosomal RNA [K01982]
- 125603831: large subunit 28S/25S ribosomal RNA [K01982]
- 125603832: large subunit 28S/25S ribosomal RNA [K01982]
- 125603833: large subunit 28S/25S ribosomal RNA [K01982]
- 125603842: large subunit 28S/25S ribosomal RNA [K01982]
- 125603843: large subunit 28S/25S ribosomal RNA [K01982]
- 125603854: large subunit 28S/25S ribosomal RNA [K01982]
- 125603897: large subunit 28S/25S ribosomal RNA [K01982]
- 125603898: large subunit 28S/25S ribosomal RNA [K01982]
- 125603899: large subunit 28S/25S ribosomal RNA [K01982]
- 125603900: large subunit 28S/25S ribosomal RNA [K01982]
- 125603901: large subunit 28S/25S ribosomal RNA [K01982]
- 125603902: large subunit 28S/25S ribosomal RNA [K01982]
- 125603903: large subunit 28S/25S ribosomal RNA [K01982]
- 125603909: large subunit 28S/25S ribosomal RNA [K01982]
- 125603910: large subunit 28S/25S ribosomal RNA [K01982]
- 125603911: large subunit 28S/25S ribosomal RNA [K01982]
- 125603949: large subunit 28S/25S ribosomal RNA [K01982]
- 125603950: large subunit 28S/25S ribosomal RNA [K01982]
- 125603951: large subunit 28S/25S ribosomal RNA [K01982]
- 125603993: large subunit 28S/25S ribosomal RNA [K01982]
- 125603994: large subunit 28S/25S ribosomal RNA [K01982]
- 125603995: large subunit 28S/25S ribosomal RNA [K01982]
- 125603996: large subunit 28S/25S ribosomal RNA [K01982]
- 125603997: large subunit 28S/25S ribosomal RNA [K01982]
- 125604002: large subunit 28S/25S ribosomal RNA [K01982]
- 125604003: large subunit 28S/25S ribosomal RNA [K01982]
- 125604023: large subunit 28S/25S ribosomal RNA [K01982]
- 125604024: large subunit 28S/25S ribosomal RNA [K01982]
- 125604026: large subunit 28S/25S ribosomal RNA [K01982]
- 125604037: large subunit 28S/25S ribosomal RNA [K01982]
- 125604038: large subunit 28S/25S ribosomal RNA [K01982]
- 125604048: large subunit 28S/25S ribosomal RNA [K01982]
- 125604064: large subunit 28S/25S ribosomal RNA [K01982]
- 125604065: large subunit 28S/25S ribosomal RNA [K01982]
- 125604066: large subunit 28S/25S ribosomal RNA [K01982]
- 125604067: large subunit 28S/25S ribosomal RNA [K01982]
- 125604068: large subunit 28S/25S ribosomal RNA [K01982]
- 125604077: large subunit 28S/25S ribosomal RNA [K01982]
- 125604078: large subunit 28S/25S ribosomal RNA [K01982]
- 125604079: large subunit 28S/25S ribosomal RNA [K01982]
- 125604081: large subunit 28S/25S ribosomal RNA [K01982]
- 125604089: large subunit 28S/25S ribosomal RNA [K01982]
- 125604099: large subunit 28S/25S ribosomal RNA [K01982]
- 125604103: large subunit 28S/25S ribosomal RNA [K01982]
- 125604106: large subunit 28S/25S ribosomal RNA [K01982]
- 125604107: large subunit 28S/25S ribosomal RNA [K01982]
- 125604115: large subunit 28S/25S ribosomal RNA [K01982]
- 125604119: large subunit 28S/25S ribosomal RNA [K01982]
- 125604126: large subunit 28S/25S ribosomal RNA [K01982]
- 125604127: large subunit 28S/25S ribosomal RNA [K01982]
- 125604128: large subunit 28S/25S ribosomal RNA [K01982]
- 125604129: large subunit 28S/25S ribosomal RNA [K01982]
- 125604164: large subunit 28S/25S ribosomal RNA [K01982]
- 125604165: large subunit 28S/25S ribosomal RNA [K01982]
- 125604183: large subunit 28S/25S ribosomal RNA [K01982]
- 125604184: large subunit 28S/25S ribosomal RNA [K01982]
- 125604185: large subunit 28S/25S ribosomal RNA [K01982]
- 125604186: large subunit 28S/25S ribosomal RNA [K01982]
- 125604187: large subunit 28S/25S ribosomal RNA [K01982]
- 125604188: large subunit 28S/25S ribosomal RNA [K01982]
- 125604214: large subunit 28S/25S ribosomal RNA [K01982]
- 125604215: large subunit 28S/25S ribosomal RNA [K01982]
- 125604216: large subunit 28S/25S ribosomal RNA [K01982]
- 125604217: large subunit 28S/25S ribosomal RNA [K01982]
- 125604218: large subunit 28S/25S ribosomal RNA [K01982]
- 125604219: large subunit 28S/25S ribosomal RNA [K01982]
- 125604220: large subunit 28S/25S ribosomal RNA [K01982]
- 125604221: large subunit 28S/25S ribosomal RNA [K01982]
- 125604222: large subunit 28S/25S ribosomal RNA [K01982]
- 125604244: large subunit 28S/25S ribosomal RNA [K01982]
- 125604245: large subunit 28S/25S ribosomal RNA [K01982]
- 125604246: large subunit 28S/25S ribosomal RNA [K01982]
- 125604247: large subunit 28S/25S ribosomal RNA [K01982]
- 125604279: large subunit 28S/25S ribosomal RNA [K01982]
- 125604280: large subunit 28S/25S ribosomal RNA [K01982]
- 125604288: large subunit 28S/25S ribosomal RNA [K01982]
- 125604289: large subunit 28S/25S ribosomal RNA [K01982]
- 125604300: large subunit 28S/25S ribosomal RNA [K01982]
- 125604301: large subunit 28S/25S ribosomal RNA [K01982]
- 125604302: large subunit 28S/25S ribosomal RNA [K01982]
- 125604303: large subunit 28S/25S ribosomal RNA [K01982]
- 125604347: large subunit 28S/25S ribosomal RNA [K01982]
- 125604348: large subunit 28S/25S ribosomal RNA [K01982]
- 125604349: large subunit 28S/25S ribosomal RNA [K01982]
- 125604391: large subunit 28S/25S ribosomal RNA [K01982]
- 125604392: large subunit 28S/25S ribosomal RNA [K01982]
- 125604393: large subunit 28S/25S ribosomal RNA [K01982]
- 125604395: large subunit 28S/25S ribosomal RNA [K01982]
- 125604396: large subunit 28S/25S ribosomal RNA [K01982]
- 125604402: large subunit 28S/25S ribosomal RNA [K01982]
- 125604403: large subunit 28S/25S ribosomal RNA [K01982]
- 125604447: large subunit 28S/25S ribosomal RNA [K01982]
- 125604448: large subunit 28S/25S ribosomal RNA [K01982]
- 125604449: large subunit 28S/25S ribosomal RNA [K01982]
- 125604460: large subunit 28S/25S ribosomal RNA [K01982]
- 125604461: large subunit 28S/25S ribosomal RNA [K01982]
- 125604462: large subunit 28S/25S ribosomal RNA [K01982]
- 125604558: large subunit 28S/25S ribosomal RNA [K01982]
- 125604559: large subunit 28S/25S ribosomal RNA [K01982]
- 125604586: large subunit 28S/25S ribosomal RNA [K01982]
- 125604587: large subunit 28S/25S ribosomal RNA [K01982]
- 125604588: large subunit 28S/25S ribosomal RNA [K01982]
- 125604604: large subunit 28S/25S ribosomal RNA [K01982]
- 125604605: large subunit 28S/25S ribosomal RNA [K01982]
- 125604606: large subunit 28S/25S ribosomal RNA [K01982]
- 125604607: large subunit 28S/25S ribosomal RNA [K01982]
- 125604616: large subunit 28S/25S ribosomal RNA [K01982]
- 125604621: large subunit 28S/25S ribosomal RNA [K01982]
- 125604622: large subunit 28S/25S ribosomal RNA [K01982]
- 125604623: large subunit 28S/25S ribosomal RNA [K01982]
- 125604624: large subunit 28S/25S ribosomal RNA [K01982]
- 125604635: large subunit 28S/25S ribosomal RNA [K01982]
- 125604636: large subunit 28S/25S ribosomal RNA [K01982]
- 125604644: large subunit 28S/25S ribosomal RNA [K01982]
- 125604645: large subunit 28S/25S ribosomal RNA [K01982]
- 125604646: large subunit 28S/25S ribosomal RNA [K01982]
- 125604669: large subunit 28S/25S ribosomal RNA [K01982]
- 125604670: large subunit 28S/25S ribosomal RNA [K01982]
- 125604671: large subunit 28S/25S ribosomal RNA [K01982]
- 125604676: large subunit 28S/25S ribosomal RNA [K01982]
- 125604677: large subunit 28S/25S ribosomal RNA [K01982]
- 125604708: large subunit 28S/25S ribosomal RNA [K01982]
- 125604709: large subunit 28S/25S ribosomal RNA [K01982]
- 125604710: large subunit 28S/25S ribosomal RNA [K01982]
- 125604731: large subunit 28S/25S ribosomal RNA [K01982]
- 125604732: large subunit 28S/25S ribosomal RNA [K01982]
- 125604768: large subunit 28S/25S ribosomal RNA [K01982]
- 125604769: large subunit 28S/25S ribosomal RNA [K01982]
- 125604829: large subunit 28S/25S ribosomal RNA [K01982]
- 125604830: large subunit 28S/25S ribosomal RNA [K01982]
- 125604847: large subunit 28S/25S ribosomal RNA [K01982]
- 125604848: large subunit 28S/25S ribosomal RNA [K01982]
- 125604857: large subunit 28S/25S ribosomal RNA [K01982]
- 125604858: large subunit 28S/25S ribosomal RNA [K01982]
- 125604882: large subunit 28S/25S ribosomal RNA [K01982]
- 125604883: large subunit 28S/25S ribosomal RNA [K01982]
- 125604884: large subunit 28S/25S ribosomal RNA [K01982]
- 125604885: large subunit 28S/25S ribosomal RNA [K01982]
- 125604886: large subunit 28S/25S ribosomal RNA [K01982]
- 125604887: large subunit 28S/25S ribosomal RNA [K01982]
- 125604888: large subunit 28S/25S ribosomal RNA [K01982]
- 125604898: large subunit 28S/25S ribosomal RNA [K01982]
- 125604899: large subunit 28S/25S ribosomal RNA [K01982]
- 125604900: large subunit 28S/25S ribosomal RNA [K01982]
- 125604901: large subunit 28S/25S ribosomal RNA [K01982]
- 125604902: large subunit 28S/25S ribosomal RNA [K01982]
- 125604912: large subunit 28S/25S ribosomal RNA [K01982]
- 125604913: large subunit 28S/25S ribosomal RNA [K01982]
- 125604914: large subunit 28S/25S ribosomal RNA [K01982]
- 125604915: large subunit 28S/25S ribosomal RNA [K01982]
- 125604916: large subunit 28S/25S ribosomal RNA [K01982]
- 125604926: large subunit 28S/25S ribosomal RNA [K01982]
- 125604933: large subunit 28S/25S ribosomal RNA [K01982]
- 125604934: large subunit 28S/25S ribosomal RNA [K01982]
- 125604935: large subunit 28S/25S ribosomal RNA [K01982]
- 125604936: large subunit 28S/25S ribosomal RNA [K01982]
- 125604942: large subunit 28S/25S ribosomal RNA [K01982]
- 125604949: large subunit 28S/25S ribosomal RNA [K01982]
- 125604950: large subunit 28S/25S ribosomal RNA [K01982]
- 125604951: large subunit 28S/25S ribosomal RNA [K01982]
- 125604976: large subunit 28S/25S ribosomal RNA [K01982]
- 125604977: large subunit 28S/25S ribosomal RNA [K01982]
- 125604978: large subunit 28S/25S ribosomal RNA [K01982]
- 125604979: large subunit 28S/25S ribosomal RNA [K01982]
- 125604980: large subunit 28S/25S ribosomal RNA [K01982]
- 125604981: large subunit 28S/25S ribosomal RNA [K01982]
- 125604983: large subunit 28S/25S ribosomal RNA [K01982]
- 125604984: large subunit 28S/25S ribosomal RNA [K01982]
- 125604989: large subunit 28S/25S ribosomal RNA [K01982]

This pathway is Ribosome - Brassica napus (rape).
KEGG pathway bna03010
